Streptomycin biosynthesis - Coraliomargarita akajimensis
KEGG pathway caa00521
Organism: Coraliomargarita akajimensis (Prokaryotes > Bacteria > Verrucomicrobiota > Coraliomargarita)
The steps and any description are KEGG's general ones. This genome's genes are matched to them by orthology.
Class: Metabolism > Biosynthesis of other secondary metabolites

## Reactions
  dTDP-glucose => dTDP-4-oxo-6-deoxy-D-glucose. dTDP-glucose <=> dTDP-4-oxo-6-deoxy-D-glucose + H2O (R06513, EC 4.2.1.46). Catalysed by dTDP-glucose 4,6-dehydratase: Caka_2554.
  dTDP-4-oxo-6-deoxy-D-glucose <=> dTDP-4-dehydro-beta-L-rhamnose (R06514, EC 5.1.3.13). Catalysed by dTDP-4-dehydrorhamnose 3,5-epimerase: Caka_0402.
  D-Glucose 1-phosphate <=> D-Glucose 6-phosphate (R08639, EC 5.4.2.2). Catalysed by phosphoglucomutase: Caka_1909.
  1D-myo-Inositol 3-phosphate => myo-Inositol. 1D-myo-Inositol 3-phosphate + H2O <=> myo-Inositol + Orthophosphate (R01187, EC 3.1.3.25). Catalysed by myo-inositol-1(or 4)-monophosphatase: Caka_1520, Caka_1771.
  D-Glucose => D-Glucose 6-phosphate. ATP + D-Glucose <=> ADP + D-Glucose 6-phosphate (R00299, EC 2.7.1.2). Catalysed by glucokinase: Caka_1721.
